# Protein translocation > nucleus > nucleocytoplasmic transport > nuclear pore complex (NPC) > inner ring

Organism: Hordeum vulgare
Source: MapMan bin assignment (PLAZA 5.0)

Protein translocation > nucleus > nucleocytoplasmic transport > nuclear pore complex (NPC) > inner ring > scaffold nucleoporin (NUP205) (1):
Horvu_MOREX_6H01G251200

Protein translocation > nucleus > nucleocytoplasmic transport > nuclear pore complex (NPC) > inner ring > scaffold nucleoporin (NUP188) (1):
Horvu_MOREX_7H01G170600

Protein translocation > nucleus > nucleocytoplasmic transport > nuclear pore complex (NPC) > inner ring > scaffold nucleoporin (NUP155) (1):
Horvu_MOREX_4H01G376500

Protein translocation > nucleus > nucleocytoplasmic transport > nuclear pore complex (NPC) > inner ring > scaffold nucleoporin (CPR5) (2):
- Horvu_MOREX_3H01G583700
- Horvu_MOREX_6H01G499300

Identifier: 23.5.1.1.2
Parent bin: Protein translocation > nucleus > nucleocytoplasmic transport > nuclear pore complex (NPC)
Child terms with annotated genes: Protein translocation > nucleus > nucleocytoplasmic transport > nuclear pore complex (NPC) > inner ring > scaffold nucleoporin (NUP205) (1); Protein translocation > nucleus > nucleocytoplasmic transport > nuclear pore complex (NPC) > inner ring > scaffold nucleoporin (NUP188) (1); Protein translocation > nucleus > nucleocytoplasmic transport > nuclear pore complex (NPC) > inner ring > scaffold nucleoporin (NUP155) (1); Protein translocation > nucleus > nucleocytoplasmic transport > nuclear pore complex (NPC) > inner ring > scaffold nucleoporin (CPR5) (2)
